# Phytohormone action > auxin > biosynthesis

Organism: Physcomitrium patens
Source: MapMan bin assignment (PLAZA 5.0)

Phytohormone action > auxin > biosynthesis > indole-3-pyruvic acid (IPyA) pathway (9):
LOC112274782 LOC112280920 LOC112279274 LOC112295190 LOC112290221 LOC112274010 LOC112279254 LOC112294406 LOC112288313

Phytohormone action > auxin > biosynthesis > indole-3-acetamide (IAM) pathway (1):
LOC112284931

Identifier: 11.2.1
Parent bin: Phytohormone action > auxin
Child terms with annotated genes: Phytohormone action > auxin > biosynthesis > indole-3-pyruvic acid (IPyA) pathway (9); Phytohormone action > auxin > biosynthesis > indole-3-acetamide (IAM) pathway (1)
